Organism: Trochodendron aralioides
Source: MapMan bin assignment (PLAZA 5.0)

Genes assigned to this bin (5):
TAR374G0376, TAR374G0589, TAR374G0602, TAR633G2171, TAR636G1521

MapMan bin: Solute transport > carrier-mediated transport > APC superfamily > AAAP family > proline transporter (ProT)
Identifier: 24.2.3.4.3
Parent bin: Solute transport > carrier-mediated transport > APC superfamily > AAAP family
